A KEGG organism pathway
Organism: Candidatus Borrelia undatumii AG58
Genes are placed on KEGG's reference pathway by orthology. The organism may not use every step.
Only part of this genome's gene assignments is listed here.

## Reactions
L-Asparagine => L-Asparaginyl-tRNA(Asn). ATP + L-Asparagine + tRNA(Asn) <=> AMP + Diphosphate + L-Asparaginyl-tRNA(Asn) (R03648, EC 6.1.1.22). Catalysed by asparaginyl-tRNA synthetase: asnS (LKV13_00505).
L-Lysine => L-Lysyl-tRNA. ATP + L-Lysine + tRNA(Lys) <=> AMP + Diphosphate + L-Lysyl-tRNA (R03658, EC 6.1.1.6). Catalysed by lysyl-tRNA synthetase, class I: lysS (LKV13_03360).
L-Glutamate => L-Glutamyl-tRNA(Glu). tRNA(Glu) + L-Glutamate + ATP <=> L-Glutamyl-tRNA(Glu) + Diphosphate + AMP (R05578, EC 6.1.1.17). Catalysed by glutamyl-tRNA synthetase: gltX (LKV13_01855).

Name of this pathway: Aminoacyl-tRNA biosynthesis - Candidatus Borrelia undatumii AG58
KEGG pathway buw00970
Class: Genetic Information Processing > Translation
